Organism: Streptomyces argyrophylli. Proteins placed by automatic annotation (unreviewed entries).

Member: UDP-N-acetylglucosamine diphosphorylase (EC 2.7.7.23); glucosamine-1-phosphate N-acetyltransferase (EC 2.3.1.157). Genes: glmU (HKX69_20150, A0A6M4PLV0)
  N-acetyl-alpha-D-glucosamine 1-phosphate + UTP + H(+) = UDP-N-acetyl-alpha-D-glucosamine + diphosphate [RHEA:13509]
  alpha-D-glucosamine 1-phosphate + acetyl-CoA = N-acetyl-alpha-D-glucosamine 1-phosphate + CoA + H(+) [RHEA:13725]

Pathway: LPS lipid A biosynthesis (bacterial outer membrane biogenesis) in Streptomyces argyrophylli.
